AGORA2 Fructobacillus durionis DSM 19113: NAD metabolism
Organism: Fructobacillus durionis DSM 19113
9 reactions and 4 genes.

- ATP + NAD+ -> ADP + H+ + NADP+ in the cytosol. NAD Kinase (EC 2.7.1.23), encoded by BMZ93_RS00815.
- dTTP + NAD+ -> dTDP + H+ + NADP+ in the cytosol. NAD kinase (dTTP) (EC 2.7.1.23), encoded by BMZ93_RS00815.
- H+ + Nicotinamide + 5-Phospho-alpha-D-ribose 1-diphosphate -> NMN + Diphosphate in the cytosol. Nicotinamide Ribotide (NMN) Synthetase (EC 2.4.2.12), encoded by BMZ93_RS03190.
- ATP + H+ + NMN -> NAD+ + Diphosphate in the cytosol. nicotinamide-nucleotide adenylyltransferase (EC 2.7.7.1, 2.7.7.18), encoded by BMZ93_RS02925.
- ADP + H+ + NMN -> ATP + N-Ribosylnicotinamide in the cytosol. NMN phosphatase (EC 3.1.3.2), encoded by BMZ93_RS02925.
- ATP + Deamino-NAD+ + Ammonium -> AMP + H+ + NAD+ + Diphosphate in the cytosol. NAD synthase (nh3) (EC 6.3.1.5, 6.3.5.1), encoded by BMZ93_RS05010.
- H+ + Nicotinate + 5-Phospho-alpha-D-ribose 1-diphosphate -> Nicotinate D-ribonucleotide + Diphosphate in the cytosol. NAPRTase (EC 2.4.2.11), no gene assigned.
- ATP + H+ + Nicotinate D-ribonucleotide -> Deamino-NAD+ + Diphosphate in the cytosol. Nicotinate-Nucleotide Adenylyltransferase (EC 2.7.7.1, 2.7.7.18), no gene assigned.
- 5,6-Dimethylbenzimidazole + Nicotinate D-ribonucleotide -> N1-(5-Phospho-alpha-D-ribosyl)-5,6-dimethylbenzimidazole + H+ + Nicotinate in the cytosol. Nicotinate-nucleotide dimethylbenzimidazole phosphoribosyltransferase (EC 2.4.2.21), no gene assigned.

Genes: BMZ93_RS00815, BMZ93_RS05010, BMZ93_RS02925, BMZ93_RS03190